L-valine biosynthesis in Corynebacterium hindlerae

Class: Amino-acid biosynthesis. Proteins placed by automatic annotation (unreviewed entries).

Sub-pathway: L-valine from pyruvate
Step 1 of 4: acetolactate synthase (EC 2.2.1.6). Genes: HW450_12595 (A0A7G5FEV2), ilvN (HW450_12600, A0A7G5FEV3)
  2 pyruvate + H(+) = (2S)-2-acetolactate + CO2 [RHEA:25249]
Step 2 of 4: ketol-acid reductoisomerase (NADP(+)) (EC 1.1.1.86); ketol-acid reductoisomerase [NAD(P)(+)] (EC 1.1.1.383). Genes: ilvC (HW450_12605, A0A7G5FEV4)
  (2R)-2,3-dihydroxy-3-methylbutanoate + NADP(+) = (2S)-2-acetolactate + NADPH + H(+) [RHEA:22068]
  (2R,3R)-2,3-dihydroxy-3-methylpentanoate + NADP(+) = (S)-2-ethyl-2-hydroxy-3-oxobutanoate + NADPH + H(+) [RHEA:13493]
Step 3 of 4: dihydroxy-acid dehydratase (EC 4.2.1.9). Genes: ilvD (HW450_12585, A0A7G5FEV0)
  (2R,3R)-2,3-dihydroxy-3-methylpentanoate = (S)-3-methyl-2-oxopentanoate + H2O [RHEA:27694]
  (2R)-2,3-dihydroxy-3-methylbutanoate = 3-methyl-2-oxobutanoate + H2O [RHEA:24809]
Step 4 of 4: branched-chain-amino-acid transaminase (EC 2.6.1.42). Genes: HW450_11700 (A0A7G5FED8)
  L-leucine + 2-oxoglutarate = 4-methyl-2-oxopentanoate + L-glutamate [RHEA:18321]
  L-valine + 2-oxoglutarate = 3-methyl-2-oxobutanoate + L-glutamate [RHEA:24813]
  L-isoleucine + 2-oxoglutarate = (S)-3-methyl-2-oxopentanoate + L-glutamate [RHEA:24801]
